9823 (GEMsforTrophicLevels): Beta oxidation of unsaturated fatty acids (n-9) (mitochondrial)
Organism: Sus scrofa
21 reactions and 13 genes.

1. Medium-Chain Acyl Coenzyme A Dehydrogenase (HMR_3218), EC 1.3.8.7, 1.3.8.8, 1.3.8.9, 1.3.99.-
   (13Z)-docosenoyl-CoA + FAD → FADH2 + trans,cis-2,13-docosadienoyl-CoA  (mitochondria)
   Genes: ACADM or ACADL or ACADVL or ACAD9

2. Enoyl Coenzyme A Hydratase (HMR_3219), EC 4.2.1.17
   H2O + trans,cis-2,13-docosadienoyl-CoA → 3(S)-hydroxy-13-cis-docosenoyl-CoA  (mitochondria)
   Genes: HADHA and ECHS1 and EHHADH

3. 3-Hydroxyacyl Coenzyme A Dehydrogenase (HMR_3220), EC 1.1.1.35, 1.1.1.211
   3(S)-hydroxy-13-cis-docosenoyl-CoA + NAD+ → 3-oxo-13cis-docosenoyl-CoA + H+ + NADH  (mitochondria)
   Genes: HADHA and HADH and HSD17B10

4. Acetyl Coenzyme A C-Acyltransferase (HMR_3221), EC 2.3.1.16, 1.1.1.211
   3-oxo-13cis-docosenoyl-CoA + CoA → (11Z)-eicosenoyl-CoA + acetyl-CoA  (mitochondria)
   Genes: ACAA2 and HADHB and HADHA

5. Medium-Chain Acyl Coenzyme A Dehydrogenase (HMR_3222), EC 1.3.8.7, 1.3.8.8, 1.3.8.9, 1.3.99.-
   (11Z)-eicosenoyl-CoA + FAD → FADH2 + trans,cis-2,11-eicosadienoyl-CoA  (mitochondria)
   Genes: ACADM or ACADL or ACADVL or ACAD9

6. Enoyl Coenzyme A Hydratase (HMR_3223), EC 4.2.1.17
   H2O + trans,cis-2,11-eicosadienoyl-CoA → 3(S)-hydroxy-11-cis-eicosenoyl-CoA  (mitochondria)
   Genes: HADHA and ECHS1 and EHHADH

7. 3-Hydroxyacyl Coenzyme A Dehydrogenase (HMR_3224), EC 1.1.1.35, 1.1.1.211
   3(S)-hydroxy-11-cis-eicosenoyl-CoA + NAD+ → 3-oxo-11-cis-eicosenoyl-CoA + H+ + NADH  (mitochondria)
   Genes: HADHA and HADH and HSD17B10

8. Acetyl Coenzyme A C-Acyltransferase (HMR_3225), EC 2.3.1.16, 1.1.1.211
   3-oxo-11-cis-eicosenoyl-CoA + CoA → acetyl-CoA + oleoyl-CoA  (mitochondria)
   Genes: ACAA2 and HADHB and HADHA

9. HMR_3226, EC 1.3.8.7, 1.3.8.8, 1.3.8.9, 1.3.99.-
   FAD + oleoyl-CoA → FADH2 + trans,cis-octadeca-2,9-dienoyl-CoA  (mitochondria)
   Genes: ACADM or ACADL or ACADVL or ACAD9

10. HMR_3227, EC 4.2.1.17
   H2O + trans,cis-octadeca-2,9-dienoyl-CoA → (S)-3-hydroxyoleyleoyl-CoA  (mitochondria)
   Genes: HADHA and ECHS1 and EHHADH

11. HMR_3228, EC 1.1.1.35, 1.1.1.211
   (S)-3-hydroxyoleyleoyl-CoA + NAD+ → 3-oxooleoyl-CoA + H+ + NADH  (mitochondria)
   Genes: HADHA and HADH and HSD17B10

12. Acetyl Coenzyme A C-Acyltransferase (HMR_3229), EC 2.3.1.16, 1.1.1.211
   3-oxooleoyl-CoA + CoA → 7-hexadecenoyl-CoA + acetyl-CoA  (mitochondria)
   Genes: ACAA2 and HADHB and HADHA

13. Medium-Chain Acyl Coenzyme A Dehydrogenase (HMR_3230), EC 1.3.8.7, 1.3.8.8, 1.3.8.9, 1.3.99.-
   7-hexadecenoyl-CoA + FAD → FADH2 + trans,cis-hexadeca-2,7-dienoyl-CoA  (mitochondria)
   Genes: ACADM or ACADL or ACADVL or ACAD9
   Evidence: PMID 1047780, 8973539, 11135616

14. Enoyl Coenzyme A Hydratase (HMR_3231), EC 4.2.1.17
   H2O + trans,cis-hexadeca-2,7-dienoyl-CoA → (S)-3-hydroxy-7-hexadecenoyl-CoA  (mitochondria)
   Genes: HADHA and ECHS1 and EHHADH
   Evidence: PMID 9920399, 10407780, 9568246, 7923814

15. 3-Hydroxyacyl Coenzyme A Dehydrogenase (HMR_3232), EC 1.1.1.35, 1.1.1.211
   (S)-3-hydroxy-7-hexadecenoyl-CoA + NAD+ → 3-oxo-7-hexadecenoyl-CoA + H+ + NADH  (mitochondria)
   Genes: HADHA and HADH and HSD17B10
   Evidence: PMID 7923814, 8319713, 11427448, 9920399

16. Acetyl Coenzyme A C-Acyltransferase (HMR_3233), EC 2.3.1.16, 1.1.1.211
   3-oxo-7-hexadecenoyl-CoA + CoA → 5-tetradecenoyl-CoA + acetyl-CoA  (mitochondria)
   Genes: ACAA2 and HADHB and HADHA
   Evidence: PMID 7923814, 9920399, 9568246

17. Medium-Chain Acyl Coenzyme A Dehydrogenase (HMR_3234), EC 1.3.8.7, 1.3.8.8, 1.3.8.9, 1.3.99.-
   5-tetradecenoyl-CoA + FAD → FADH2 + trans,cis-myristo-2,5-dienoyl-CoA  (mitochondria)
   Genes: ACADM or ACADL or ACADVL or ACAD9
   Evidence: PMID 1047780, 8973539, 11135616

18. Enoyl Coenzyme A Hydratase (HMR_3235), EC 4.2.1.17
   H2O + trans,cis-myristo-2,5-dienoyl-CoA → cis-(3S)-hydroxytetradec-5-enoyl-CoA  (mitochondria)
   Genes: HADHA and ECHS1 and EHHADH
   Evidence: PMID 9568246, 7923814, 9920399, 10407780

19. 3-Hydroxyacyl Coenzyme A Dehydrogenase (HMR_3236), EC 1.1.1.35, 1.1.1.211
   cis-(3S)-hydroxytetradec-5-enoyl-CoA + NAD+ → 3-oxomyrist-5-enoyl-CoA + H+ + NADH  (mitochondria)
   Genes: HADHA and HADH and HSD17B10
   Evidence: PMID 8319713, 11427448, 9920399, 7923814

20. Acetyl Coenzyme A C-Acyltransferase (HMR_3237), EC 2.3.1.16, 1.1.1.211
   3-oxomyrist-5-enoyl-CoA + CoA → (3Z)-dodecenoyl-CoA + acetyl-CoA  (mitochondria)
   Genes: ACAA2 and HADHB and HADHA
   Evidence: PMID 9920399, 9568246, 7923814

21. HMR_3239, EC 5.3.3.8, 5.3.3.-
   (2E)-dodecenoyl-CoA ⇌ (3Z)-dodecenoyl-CoA  (mitochondria)
   Genes: ECI2 or ECH1
   Evidence: PMID 8486162